A KEGG organism pathway
Organism: Polyergus mexicanus (Eukaryotes > Animals > Insects > Hymenoptera)
Genes are placed on KEGG's reference pathway by orthology. The organism may not use every step.

Genes:
Pyd (138936533): (RefSeq) tight junction protein ZO-3 isoform X1 [K05701]
Shot (138937267): (RefSeq) microtubule-actin cross-linking factor 1, isoforms 1/2/3/4/5 isoform X1 [K10382]
Lana (138932949): (RefSeq) laminin subunit alpha [K06240]
Col4a1 (138936251): (RefSeq) collagen alpha-1(IV) chain [K06237]
138936252: collagen alpha-1(IV) chain isoform X1 [K06237]
138944915: collagen alpha-1(III) chain-like [K06237]
Liprin-gamma (138942682): (RefSeq) kazrin isoform X1 [K28344]
Tg (138939419): (RefSeq) transglutaminase isoform X1 [K05619; EC 2.3.2.13]
138940877: hemocyte protein-glutamine gamma-glutamyltransferase isoform X1 [K05619; EC 2.3.2.13]
138938265: very long chain fatty acid elongase 4 [K10249; EC 2.3.1.199]
Fatp1 (138935958): (RefSeq) long-chain fatty acid transport protein 4 [K08745; EC 6.2.1.-]
Fatp3 (138937547): (RefSeq) long-chain fatty acid transport protein 4 isoform X1 [K08745; EC 6.2.1.-]
Spt-i (138936889): (RefSeq) serine palmitoyltransferase 1 [K00654; EC 2.3.1.50]
Lace (138942705): (RefSeq) LOW QUALITY PROTEIN: serine palmitoyltransferase 2 [K00654; EC 2.3.1.50]
Kdsr (138939630): (RefSeq) 3-ketodihydrosphingosine reductase [K04708; EC 1.1.1.102]
Glct (138938484): (RefSeq) ceramide glucosyltransferase [K00720; EC 2.4.1.80]
138937619: putative glucosylceramidase 4 [K01201; EC 3.2.1.45]
138938022: lysosomal acid glucosylceramidase-like [K01201; EC 3.2.1.45]
Mts (138937223): (RefSeq) serine/threonine-protein phosphatase 2A catalytic subunit alpha isoform [K04382; EC 3.1.3.16]
Pp2a-29b (138938061): (RefSeq) serine/threonine-protein phosphatase 2A 65 kDa regulatory subunit A alpha isoform isoform X1 [K03456]
Tws (138934811): (RefSeq) LOW QUALITY PROTEIN: protein phosphatase PP2A 55 kDa regulatory subunit [K04354]
138934588: serine/threonine-protein phosphatase 2A regulatory subunit B'' subunit gamma-like isoform X1 [K11583]
138940618: uncharacterized protein isoform X1 [K11583]
138944492: uncharacterized protein [K11583]
138935591: serine/threonine-protein phosphatase 2A 56 kDa regulatory subunit gamma isoform isoform X1 [K11584]
Wdb (138941250): (RefSeq) serine/threonine-protein phosphatase 2A 56 kDa regulatory subunit epsilon isoform isoform X1 [K11584]
138938911: furin-like protease 1 isoform X1 [K01349; EC 3.4.21.75]
138935503: LOW QUALITY PROTEIN: trypsin-1-like [K08664; EC 3.4.21.-]
138939413: bleomycin hydrolase [K01372; EC 3.4.22.40]

Name of this pathway: Cornified envelope formation - Polyergus mexicanus
KEGG pathway pmec04382
Class: Organismal Systems > Development and regeneration
